MapMan bin: Protein modification > glycosylation > O-linked glycosylation > hydroxyproline O-linked glycosylation > arabinosyltransferase (RRA)
Species: Brassica rapa
Database: MapMan bin assignment (PLAZA 5.0)
Identifier: 18.1.2.1.4
Parent bin: Protein modification > glycosylation > O-linked glycosylation > hydroxyproline O-linked glycosylation

Genes assigned to this bin (2):
- BraA06t24664Z
- BraA08t34917Z
